# Protein biosynthesis > mRNA quality control > NGD No-Go Decay > Ribosome-associated Quality Control (RQC) complex > E3 ubiquitin ligase component LTN1

Organism: Oryza sativa ssp. indica
Source: MapMan bin assignment (PLAZA 5.0)

Genes assigned to this bin (1):
- OsR498G0102792600.01

Identifier: 17.3.3.2.1
Parent bin: Protein biosynthesis > mRNA quality control > NGD No-Go Decay > Ribosome-associated Quality Control (RQC) complex
